Organism: Olea europaea
Source: MapMan bin assignment (PLAZA 5.0)

Genes assigned to this bin (7):
Oeu002239.1, Oeu015850.1, Oeu015980.1, Oeu015981.1, Oeu022059.1, Oeu046072.2, Oeu061452.1

MapMan bin: Vesicle trafficking > post-Golgi trafficking > vesicle tethering > RAB-GTPase activities > G-class RAB GTPase
Identifier: 22.3.4.1.7
Parent bin: Vesicle trafficking > post-Golgi trafficking > vesicle tethering > RAB-GTPase activities
